# Lipid metabolism > lipid degradation > sphingolipid degradation > ceramidase activities > alkaline ceramidase (TOD1)

Organism: Lupinus albus
Source: MapMan bin assignment (PLAZA 5.0)

Genes assigned to this bin (2):
- Lalb_Chr15g0086801
- Lalb_Chr18g0055441

Identifier: 5.7.5.2.3
Parent bin: Lipid metabolism > lipid degradation > sphingolipid degradation > ceramidase activities
